L-arginine biosynthesis in Luteibacter pinisoli

Class: Amino-acid biosynthesis. Proteins placed by automatic annotation (unreviewed entries).

Sub-pathway: N(2)-acetyl-L-ornithine from L-glutamate
Step 2 of 4: acetylglutamate kinase (EC 2.7.2.8). Genes: FIV34_14300 (A0A4Y5Z4J4)
  N-acetyl-L-glutamate + ATP = N-acetyl-L-glutamyl 5-phosphate + ADP [RHEA:14629]
Step 3 of 4: N-acetyl-gamma-glutamyl-phosphate reductase (EC 1.2.1.38). Genes: argC (FIV34_14295, A0A4Y5Z4X2)
  N-acetyl-L-glutamate 5-semialdehyde + phosphate + NADP(+) = N-acetyl-L-glutamyl 5-phosphate + NADPH + H(+) [RHEA:21588]
Step 4 of 4: acetylornithine transaminase (EC 2.6.1.11). Genes: argD (FIV34_18080, A0A4Y5ZA29)
  N(2)-acetyl-L-ornithine + 2-oxoglutarate = N-acetyl-L-glutamate 5-semialdehyde + L-glutamate [RHEA:18049]

Sub-pathway: carbamoyl phosphate from bicarbonate
Step 1 of 1: carbamoyl-phosphate synthase (glutamine-hydrolyzing) (EC 6.3.5.5). Genes: carA (FIV34_12820, A0A4Y5Z522)
  hydrogencarbonate + L-glutamine + 2 ATP + H2O = carbamoyl phosphate + L-glutamate + 2 ADP + phosphate + 2 H(+) [RHEA:18633]
  L-glutamine + H2O = L-glutamate + NH4(+) [RHEA:15889]
Step 1 of 1: carbamoyl-phosphate synthase (glutamine-hydrolyzing) (EC 6.3.5.5); carbamoyl-phosphate synthase (ammonia) (EC 6.3.4.16). Genes: carB (FIV34_12815, A0A4Y5Z6K9)
  hydrogencarbonate + L-glutamine + 2 ATP + H2O = carbamoyl phosphate + L-glutamate + 2 ADP + phosphate + 2 H(+) [RHEA:18633]
  hydrogencarbonate + NH4(+) + 2 ATP = carbamoyl phosphate + 2 ADP + phosphate + 2 H(+) [RHEA:18029]

Sub-pathway: L-arginine from L-ornithine and carbamoyl phosphate
Step 3 of 3: argininosuccinate lyase (EC 4.3.2.1). Genes: FIV34_14290 (A0A4Y5Z4E7)
  2-(N(omega)-L-arginino)succinate = fumarate + L-arginine [RHEA:24020]

Not placed at a step:
Member: N-acetylornithine carbamoyltransferase (EC 2.1.3.9). Genes: argF' (FIV34_14315, A0A4Y5Z7J2)
  N(2)-acetyl-L-ornithine + carbamoyl phosphate = N(2)-acetyl-L-citrulline + phosphate + H(+) [RHEA:18609]
Member. Genes: argE' (FIV34_14305, A0A4Y5Z7Q9)
  N(2)-acetyl-L-citrulline + H2O = L-citrulline + acetate [RHEA:61092]
Other members. Genes: FIV34_14310 (A0A4Y5Z5B2)
